Pantothenate/CoA biosynthesis in Halorussus pelagicus RC-68

Genome GCF_004087835.1 (Euryarchaeota); 8 of 13 orthologous groups present.

- PanB, Ketopantoate hydroxymethyltransferase (COG0413; EC 2.1.2.11): EP007_RS02395 (WP_128476127.1, 270 aa)
- PanE, Ketopantoate reductase (COG1893; EC 1.1.1.169): EP007_RS06835 (WP_128476945.1, 297 aa)
- GadA, Aspartate 1-decarboxylase (COG0076; EC 4.1.1.11): EP007_RS08395 (WP_128477225.1, 496 aa), EP007_RS11190 (WP_128477733.1, 349 aa)
- aPPS, Archaeal pantothenate synthetase (pantoate--beta-alanine ligase, ADP-forming) (COG1701; EC 6.3.2.44): EP007_RS10210 (WP_128477555.1, 249 aa)
- PoK, Archaeal pantoate kinase (COG1829; EC 2.7.1.169): EP007_RS10215 (WP_128477556.1, 278 aa), EP007_RS10980 (WP_128477694.1, 263 aa)
- CoaBC, Phosphopantothenoylcysteine synthetase (COG0452; EC 4.1.1.36;EC 6.3.2.5): EP007_RS11455 (WP_128477782.1, 385 aa)
- CAB4, Phosphopantetheine adenylyltransferase (COG1019; EC 2.7.7.3): EP007_RS00460 (WP_128475776.1, 162 aa)
- CoaE, Dephospho-CoA kinase (COG0237; EC 2.7.1.24): EP007_RS06455 (WP_128476865.1, 190 aa)
Not found in this genome: PanD (COG0853), PanC (COG0414), CoaA (COG1072), PanK (COG5146), CoaD (COG0669)
